(R)-pantothenate biosynthesis in Oligella urethralis DNF00040

Class: Cofactor biosynthesis. Proteins placed by automatic annotation (unreviewed entries).

Sub-pathway: (R)-pantoate from 3-methyl-2-oxobutanoate
Step 1 of 2: 3-methyl-2-oxobutanoate hydroxymethyltransferase (EC 2.1.2.11). Genes: panB (HMPREF2130_07860, A0A095Z5Z2)
  (6R)-5,10-methylene-5,6,7,8-tetrahydrofolate + 3-methyl-2-oxobutanoate + H2O = 2-dehydropantoate + (6S)-5,6,7,8-tetrahydrofolate [RHEA:11824]

Sub-pathway: beta-alanine from L-aspartate
Step 1 of 1: aspartate 1-decarboxylase (EC 4.1.1.11). Genes: panD (HMPREF2130_01330, A0A095ZBU1)
  L-aspartate + H(+) = beta-alanine + CO2 [RHEA:19497]

Sub-pathway: (R)-pantothenate from (R)-pantoate and beta-alanine
Step 1 of 1: pantoate--beta-alanine ligase (AMP-forming) (EC 6.3.2.1). Genes: panC (HMPREF2130_06400, A0A095Z713)
  (R)-pantoate + beta-alanine + ATP = (R)-pantothenate + AMP + diphosphate + H(+) [RHEA:10912]
